UDP-N-acetyl-alpha-D-glucosamine biosynthesis in Alloacidobacterium dinghuense

Class: Nucleotide-sugar biosynthesis. Proteins placed by automatic annotation (unreviewed entries).

Sub-pathway: UDP-N-acetyl-alpha-D-glucosamine from N-acetyl-alpha-D-glucosamine 1-phosphate
Step 1 of 1: UDP-N-acetylglucosamine diphosphorylase (EC 2.7.7.23); glucosamine-1-phosphate N-acetyltransferase (EC 2.3.1.157). Genes: glmU (H7849_10985, A0A7G8BP96)
  N-acetyl-alpha-D-glucosamine 1-phosphate + UTP + H(+) = UDP-N-acetyl-alpha-D-glucosamine + diphosphate [RHEA:13509]
  alpha-D-glucosamine 1-phosphate + acetyl-CoA = N-acetyl-alpha-D-glucosamine 1-phosphate + CoA + H(+) [RHEA:13725]
